Purine salvage in Candidatus Nitrosacidococcus tergens

Genome GCF_902810445.1 (Gammaproteobacteria); 1 of 5 orthologous groups present.

- Apt, Adenine/guanine phosphoribosyltransferases (COG0503; EC 2.4.2.7): NSCAC_RS04265 (WP_232085996.1, 173 aa)
  AMP + diphosphate = 5-phospho-alpha-D-ribose 1-diphosphate + adenine
Not found in this genome: DeoD (COG0813), XapA (COG0005), HptA (COG0634), Hpt1 (COG2236)
